EMBL GEMs Rhodococcus kyotonensis KB10: Transport, Outer Membrane Porin
Organism: Rhodococcus kyotonensis KB10
46 reactions and 1 gene.
The model file names no subsystems; reactions are grouped by the subsystem or pathway that their identifiers have in BiGG, VMH, KEGG or MetaCyc, so a group may be only a fragment of its pathway.

- L-alanine-D-glutamate-meso-2,6-diaminoheptanedioate [extracellular space] ⇌ L-alanine-D-glutamate-meso-2,6-diaminoheptanedioate [periplasm]. LalaDgluMdap (tripeptide) transport via diffusion (extracellular to periplasm), no gene assigned.
- 2-Oxoglutarate [extracellular space] ⇌ 2-Oxoglutarate [periplasm]. Alpha-ketoglutarate transport via diffusion (extracellular to periplasm), no gene assigned.
- Allantoin [extracellular space] ⇌ Allantoin [periplasm]. Allantoin transport via diffusion (extracellular to periplasm), no gene assigned.
- N-Acetyl-D-glucosamine(anhydrous)N-Acetylmuramic acid [extracellular space] ⇌ N-Acetyl-D-glucosamine(anhydrous)N-Acetylmuramic acid [periplasm]. GlcNAc-anhMurNAc transport via diffusion (extracellular to periplasm), no gene assigned.
- Arsenite [extracellular space] ⇌ Arsenite [periplasm]. Arsenite transport via diffusion (extracellular to periplasm), no gene assigned.
- L-Aspartate [extracellular space] ⇌ L-Aspartate [periplasm]. L-aspartate transport via diffusion (extracellular to periplasm), no gene assigned.
- Butanesulfonate [extracellular space] ⇌ Butanesulfonate [periplasm]. Butanesulfonate transport via diffusion (extracellular to periplasm), no gene assigned.
- Calcium [extracellular space] ⇌ Calcium [periplasm]. Calcium (Ca+2) transport via diffusion (extracellular to periplasm) (EC 3.6.3.8), no gene assigned.
- Cadmium [extracellular space] ⇌ Cadmium [periplasm]. Cadmium (Cd+2) transport via diffusion (extracellular to periplasm), no gene assigned.
- Cys-Gly [extracellular space] ⇌ Cys-Gly [periplasm]. L-Cysteinylglycine transport via diffusion (extracellular to periplasm), no gene assigned.
- Choline [extracellular space] ⇌ Choline [periplasm]. Choline transport via diffusion (extracellular to periplasm), no gene assigned.
- Citrate [extracellular space] ⇌ Citrate [periplasm]. Citrate transport via diffusion (extracellular to periplasm), no gene assigned.
- L-Carnitine [extracellular space] ⇌ L-Carnitine [periplasm]. L-carnitine transport via diffusion (extracellular to periplasm), no gene assigned.
- D-Alanine [extracellular space] ⇌ D-Alanine [periplasm]. D-Alanine transport via diffusion (extracellular to periplasm), no gene assigned.
- D Arabinose [extracellular space] ⇌ D Arabinose [periplasm]. D-arabinose transport via diffusion (extracellular to periplasm), encoded by WP_084423881.1.
- Decanoate (n-C10:0) [extracellular space] ⇌ Decanoate (n-C10:0) [periplasm]. Decanoate transport via diffusion (extracellular to periplasm), no gene assigned.
- D-Lactate [extracellular space] ⇌ D-Lactate [periplasm]. D-lactate transport via diffusion (extracellular to periplasm), no gene assigned.
- Ethanesulfonate [extracellular space] ⇌ Ethanesulfonate [periplasm]. Ethanesulfonate transport via diffusion (extracellular to periplasm), no gene assigned.
- Fe2+ [extracellular space] ⇌ Fe2+ [periplasm]. Iron (II) transport via diffusion (extracellular to periplasm), no gene assigned.
- Formamide [extracellular space] ⇌ Formamide [periplasm]. Formamide transport via diffusion extracellular to periplasm, no gene assigned.
- D-Fructose [extracellular space] ⇌ D-Fructose [periplasm]. D-fructose transport via diffusion (extracellular to periplasm), no gene assigned.
- D-Glucose [extracellular space] ⇌ D-Glucose [periplasm]. Glucose transport via diffusion (extracellular to periplasm), no gene assigned.
- Glycine betaine [extracellular space] ⇌ Glycine betaine [periplasm]. Glycine betaine transport via diffusion (extracellular to periplasm), no gene assigned.
- H2O [extracellular space] ⇌ H2O [periplasm]. H2O transport via diffusion (extracellular to periplasm), spontaneous (no gene).
- 3-hydroxycinnamic acid [extracellular space] ⇌ 3-hydroxycinnamic acid [periplasm]. 3-hydroxycinnamic acid transport via diffusion (extracellular to periplasm), no gene assigned.
- L-Histidine [extracellular space] ⇌ L-Histidine [periplasm]. L-histidine transport via diffusion (extracellular to periplasm), no gene assigned.
- 3-(3-hydroxy-phenyl)propionate [extracellular space] ⇌ 3-(3-hydroxy-phenyl)propionate [periplasm]. 3-(3-hydroxyphenyl)propionate transport via diffusion (extracellular to periplasm), no gene assigned.
- Isocitrate [extracellular space] ⇌ Isocitrate [periplasm]. Citrate transport via diffusion extracellular to periplasm, no gene assigned.
- Myo-Inositol [extracellular space] ⇌ Myo-Inositol [periplasm]. Inositol transport via diffusion (extracellular to periplasm), no gene assigned.
- Isethionic acid [extracellular space] ⇌ Isethionic acid [periplasm]. Isethionate transport via diffusion (extracellular to periplasm), no gene assigned.
- L-Lactate [extracellular space] ⇌ L-Lactate [periplasm]. L-lactate transport via diffusion (extracellular to periplasm), no gene assigned.
- Magnesium [extracellular space] ⇌ Magnesium [periplasm]. Magnesium (Mg+2) transport via diffusion (extracellular to periplasm), no gene assigned.
- Mn2+ [extracellular space] ⇌ Mn2+ [periplasm]. Manganese (Mn+2) transport via diffusion (extracellular to periplasm), no gene assigned.
- Methanesulfonate [extracellular space] ⇌ Methanesulfonate [periplasm]. Methanesulfonate transport via diffusion (extracellular to periplasm), no gene assigned.
- Ammonium [extracellular space] ⇌ Ammonium [periplasm]. Ammonia transport via diffusion (extracellular to periplasm), spontaneous (no gene).
- Nickel [extracellular space] ⇌ Nickel [periplasm]. Nickel transport via diffusion (extracellular to periplasm), no gene assigned.
- Octanoate (n-C8:0) [extracellular space] ⇌ Octanoate (n-C8:0) [periplasm]. Octanoate transport via diffusion (extracellular to periplasm), no gene assigned.
- Phosphate [extracellular space] ⇌ Phosphate [periplasm]. Phosphate transport via diffusion (extracellular to periplasm), no gene assigned.
- Propionate (n-C3:0) [extracellular space] ⇌ Propionate (n-C3:0) [periplasm]. Propionate transport via diffusion, no gene assigned.
- L-Prolinylglycine [extracellular space] ⇌ L-Prolinylglycine [periplasm]. L-Prolinylglycine transport via diffusion (extracellular to periplasm), no gene assigned.
- Putrescine [extracellular space] ⇌ Putrescine [periplasm]. Putrescine transport via diffusion (extracellular to periplasm), no gene assigned.
- D-Ribose [extracellular space] ⇌ D-Ribose [periplasm]. Ribose transport via diffusion (extracellular to periplasm), no gene assigned.
- L-Serine [extracellular space] ⇌ L-Serine [periplasm]. L-serine transport via diffusion (extracellular to periplasm), no gene assigned.
- Shikimate [extracellular space] ⇌ Shikimate [periplasm]. Shikimate transport via diffusion (extracellular to periplasm), no gene assigned.
- Sulfoacetate [extracellular space] ⇌ Sulfoacetate [periplasm]. Sulfoaceate transport via diffusion (extracellular to periplasm), no gene assigned.
- Uracil [extracellular space] ⇌ Uracil [periplasm]. Uracil transport via diffusion (extracellular to periplasm), no gene assigned.